2-deoxy-D-ribose 1-phosphate degradation in Aeoliella mucimassa

Class: Carbohydrate degradation. Proteins placed by automatic annotation (unreviewed entries).

Sub-pathway: D-glyceraldehyde 3-phosphate and acetaldehyde from 2-deoxy-alpha-D-ribose 1-phosphate
Step 2 of 2: deoxyribose-phosphate aldolase (EC 4.1.2.4). Genes: deoC1 (Pan181_11300, A0A518AJP5)
  2-deoxy-D-ribose 5-phosphate = D-glyceraldehyde 3-phosphate + acetaldehyde [RHEA:12821]
